Pathway: Sulfoquinovose metabolism - Azospirillum thiophilum
KEGG pathway ati00566
Organism: Azospirillum thiophilum (Prokaryotes > Bacteria > Alphaproteobacteria > Azospirillum)
Genes are placed on KEGG's reference pathway by orthology. The organism may not use every step.

[Reactions]
  Links (S)-3-Sulfolactate and 3-Sulfopyruvate. (S)-3-Sulfolactate + NAD+ <=> 3-Sulfopyruvate + NADH + H+ (R05693, EC 1.1.1.310). Catalysed by (S)-sulfolactate dehydrogenase: AL072_01935.
  (2R)-3-Sulfolactate <=> 3-Sulfopyruvate. (2R)-3-Sulfolactate + NAD+ <=> 3-Sulfopyruvate + NADH + H+ (R07136, EC 1.1.1.37). Catalysed by malate dehydrogenase: AL072_02315.
